L-isoleucine biosynthesis in Paroceanicella profunda

Class: Amino-acid biosynthesis. Proteins placed by automatic annotation (unreviewed entries).

Sub-pathway: 2-oxobutanoate from L-threonine
Step 1 of 1: threonine ammonia-lyase (EC 4.3.1.19). Genes: ilvA (FDP22_06565, A0A5B8FVR5)
  L-threonine = 2-oxobutanoate + NH4(+) [RHEA:22108]

Sub-pathway: 2-oxobutanoate from pyruvate
Step 1 of 3: (R)-citramalate synthase (EC 2.3.3.21). Genes: FDP22_13105 (A0A5B8FHN3)
  pyruvate + acetyl-CoA + H2O = (3R)-citramalate + CoA + H(+) [RHEA:19045]

Sub-pathway: L-isoleucine from 2-oxobutanoate
Step 1 of 4: acetolactate synthase (EC 2.2.1.6). Genes: ilvN (FDP22_00965, A0A5B8FFZ3), FDP22_00960 (A0A5B8FPQ4)
  2 pyruvate + H(+) = (2S)-2-acetolactate + CO2 [RHEA:25249]
Step 2 of 4: ketol-acid reductoisomerase (NADP(+)) (EC 1.1.1.86); ketol-acid reductoisomerase [NAD(P)(+)] (EC 1.1.1.383). Genes: ilvC (FDP22_00970, A0A5B8FG71)
  (2R)-2,3-dihydroxy-3-methylbutanoate + NADP(+) = (2S)-2-acetolactate + NADPH + H(+) [RHEA:22068]
  (2R,3R)-2,3-dihydroxy-3-methylpentanoate + NADP(+) = (S)-2-ethyl-2-hydroxy-3-oxobutanoate + NADPH + H(+) [RHEA:13493]
Step 3 of 4: dihydroxy-acid dehydratase (EC 4.2.1.9). Genes: ilvD (FDP22_03470, A0A5B8FGB5), ilvD (FDP22_13195, A0A5B8FHV9)
  (2R)-2,3-dihydroxy-3-methylbutanoate = 3-methyl-2-oxobutanoate + H2O [RHEA:24809]
  (2R,3R)-2,3-dihydroxy-3-methylpentanoate = (S)-3-methyl-2-oxopentanoate + H2O [RHEA:27694]
Step 4 of 4: branched-chain-amino-acid transaminase (EC 2.6.1.42). Genes: ilvE (FDP22_04660, A0A5B8FYA2)
  L-leucine + 2-oxoglutarate = 4-methyl-2-oxopentanoate + L-glutamate [RHEA:18321]
  L-valine + 2-oxoglutarate = 3-methyl-2-oxobutanoate + L-glutamate [RHEA:24813]
  L-isoleucine + 2-oxoglutarate = (S)-3-methyl-2-oxopentanoate + L-glutamate [RHEA:24801]
